TCA cycle, glyoxylate bypass in Bradyrhizobium japonicum USDA 6

Genome GCF_000284375.1 (Alphaproteobacteria); 2 of 2 orthologous groups present.

- AceA, Isocitrate lyase (COG2224; EC 4.1.3.1): BJ6T_RS35540 (WP_014497426.1, 544 aa)
  D-threo-isocitrate = glyoxylate + succinate
- AceB, Malate synthase (COG2225; EC 2.3.3.9): BJ6T_RS39965 (WP_014498194.1, 721 aa)
  glyoxylate + acetyl-CoA + H2O = (S)-malate + CoA + H(+)
